# One carbon pool by folate - Mycobacterium leprae TN
KEGG pathway mle00670
Organism: Mycobacterium leprae TN (Prokaryotes > Bacteria > Actinomycetota > Mycobacterium)
Genes are placed on KEGG's reference pathway by orthology. The organism may not use every step.
Only part of this genome's gene assignments is listed here.
Class: Metabolism > Metabolism of cofactors and vitamins

[Methionine degradation (module M00035, partly present)]
(1) L-Methionine => S-Adenosyl-L-methionine. Orthophosphate + Diphosphate + S-Adenosyl-L-methionine <=> ATP + L-Methionine + H2O (R00177, EC 2.5.1.6). Catalysed by S-adenosylmethionine synthetase: metK (ML0544).
(2) S-Adenosyl-L-methionine => S-Adenosyl-L-homocysteine. Reaction R04858.
(3) S-Adenosyl-L-homocysteine => L-Homocysteine. S-Adenosyl-L-homocysteine + H2O <=> Adenosine + L-Homocysteine (R00192, EC 3.13.2.1). Catalysed by adenosylhomocysteinase: sahH (ML0771).
(4) L-Serine + L-Homocysteine => L-Cystathionine. L-Serine + L-Homocysteine <=> L-Cystathionine + H2O (R01290, EC 4.2.1.22). Catalysed by cystathionine beta-synthase: cysM2 (ML2396).

[C1-unit interconversion, prokaryotes (module M00140, partly present)]
(1) Tetrahydrofolate <=> 5,10-Methylenetetrahydrofolate. 5,10-Methylenetetrahydrofolate + Glycine + H2O <=> Tetrahydrofolate + L-Serine (R00945, EC 2.1.2.1). Catalysed by glycine hydroxymethyltransferase: glyA (ML1953).
(2) 5,10-Methylenetetrahydrofolate <=> 5,10-Methenyltetrahydrofolate. 5,10-Methylenetetrahydrofolate + NADP+ <=> 5,10-Methenyltetrahydrofolate + NADPH (R01220, EC 1.5.1.5). Catalysed by methylenetetrahydrofolate dehydrogenase (NADP+) / methenyltetrahydrofolate cyclohydrolase: folD (ML0674).
(3) 5,10-Methenyltetrahydrofolate <=> 10-Formyltetrahydrofolate. 5,10-Methenyltetrahydrofolate + H2O <=> 10-Formyltetrahydrofolate + H+ (R01655, EC 3.5.4.9). Catalysed by methylenetetrahydrofolate dehydrogenase (NADP+) / methenyltetrahydrofolate cyclohydrolase: folD.
(4) 10-Formyltetrahydrofolate <=> Tetrahydrofolate. Reaction R00943.

[Further reactions]
* 5-Methyltetrahydrofolate <=> Tetrahydrofolate. 5-Methyltetrahydrofolate + L-Homocysteine <=> Tetrahydrofolate + L-Methionine (R00946, EC 2.1.1.13). Catalysed by 5-methyltetrahydrofolate--homocysteine methyltransferase: metH (ML1307).
* Tetrahydrofolate <=> 5,10-Methylenetetrahydrofolate. [Protein]-S8-aminomethyldihydrolipoyllysine + Tetrahydrofolate <=> Dihydrolipoylprotein + 5,10-Methylenetetrahydrofolate + Ammonia (R04125, EC 2.1.2.10). Catalysed by glycine cleavage system T protein (aminomethyltransferase): gcvT (ML0865).
* 5,10-Methylenetetrahydrofolate <=> Dihydrofolate. dUMP + 5,10-Methylenetetrahydrofolate <=> Dihydrofolate + dTMP (R02101, EC 2.1.1.45). Catalysed by thymidylate synthase: thyA (ML1519).
* Dihydrofolate <=> Tetrahydrofolate. Tetrahydrofolate + NAD+ <=> Dihydrofolate + NADH + H+ (R00936, EC 1.5.1.3). Catalysed by dihydrofolate reductase: folA (ML1518).
* Dihydrofolate <=> Tetrahydrofolate. Tetrahydrofolate + NADP+ <=> Dihydrofolate + NADPH + H+ (R00939, EC 1.5.1.3). Catalysed by dihydrofolate reductase: folA.
* 5,10-Methylenetetrahydrofolate <=> Tetrahydrofolate. 5,10-Methylenetetrahydrofolate + dUMP + NADPH + H+ <=> Tetrahydrofolate + dTMP + NADP+ (R06613, EC 2.1.1.148). Catalysed by thymidylate synthase (FAD): ML1514.
* 5,10-Methenyltetrahydrofolate => Folinic acid. Folinic acid <=> 5,10-Methenyltetrahydrofolate + H2O (R02300, EC 2.1.2.10). Catalysed by glycine cleavage system T protein (aminomethyltransferase): gcvT.
* Folinic acid => 5,10-Methenyltetrahydrofolate. ATP + Folinic acid + H+ <=> ADP + Orthophosphate + 5,10-Methenyltetrahydrofolate (R02301, EC 6.3.3.2). Catalysed by 5-formyltetrahydrofolate cyclo-ligase: ML0181.
* 5,10-Methenyltetrahydrofolate => Tetrahydrofolate. 5'-Phosphoribosylglycinamide + 5,10-Methenyltetrahydrofolate + H2O <=> 5'-Phosphoribosyl-N-formylglycinamide + Tetrahydrofolate (R04326, EC 2.1.2.2). Catalysed by phosphoribosylglycinamide formyltransferase 1: purN (ML0160).
* 10-Formyltetrahydrofolate <=> Tetrahydrofolate. 10-Formyltetrahydrofolate + 5'-Phosphoribosylglycinamide <=> Tetrahydrofolate + 5'-Phosphoribosyl-N-formylglycinamide (R04325, EC 2.1.2.2). Catalysed by phosphoribosylglycinamide formyltransferase 1: purN.
* 10-Formyltetrahydrofolate <=> Tetrahydrofolate. 10-Formyltetrahydrofolate + 1-(5'-Phosphoribosyl)-5-amino-4-imidazolecarboxamide <=> Tetrahydrofolate + 1-(5'-Phosphoribosyl)-5-formamido-4-imidazolecarboxamide (R04560, EC 2.1.2.3). Catalysed by phosphoribosylaminoimidazolecarboxamide formyltransferase / IMP cyclohydrolase: purH (ML0161).
* L-Homocysteine => L-Methionine. S-Methyl-L-methionine + L-Homocysteine <=> 2 L-Methionine (R11063, EC 2.1.1.10). Catalysed by homocysteine S-methyltransferase: ML1478.
* Folate => Tetrahydrofolate. Tetrahydrofolate + 2 NAD+ <=> Folate + 2 NADH + 2 H+ (R00937, EC 1.5.1.3). Catalysed by dihydrofolate reductase: folA.
* Folate => Tetrahydrofolate. Tetrahydrofolate + 2 NADP+ <=> Folate + 2 NADPH + 2 H+ (R00940, EC 1.5.1.3). Catalysed by dihydrofolate reductase: folA.
* Folate <=> Dihydrofolate. Dihydrofolate + NAD+ <=> Folate + NADH + H+ (R02235, EC 1.5.1.3). Catalysed by dihydrofolate reductase: folA.
* Folate <=> Dihydrofolate. Dihydrofolate + NADP+ <=> Folate + NADPH + H+ (R02236, EC 1.5.1.3). Catalysed by dihydrofolate reductase: folA.

[Other genes on the map]
* gcvB (ML2072): glycine decarboxylase [K00281; EC 1.4.4.2]
* lpd (ML2387): dihydrolipoamide dehydrogenase [K00382; EC 1.8.1.4]
* gcvH (ML2077): glycine cleavage system H protein [K02437]

[Modules complete in this genome]
* Glycine cleavage system (M00621)
